Pathway: Xylene degradation - Streptomyces vinaceusdrappus
KEGG pathway svq00622
Organism: Streptomyces vinaceusdrappus (Prokaryotes > Bacteria > Actinomycetota > Streptomyces)
Projected from a reference pathway through KEGG orthologs, so not all of it need apply to this organism.
Only part of this genome's gene assignments is listed here.
Class: Metabolism > Xenobiotics biodegradation and metabolism

Reactions:
- p-Tolualdehyde => Toluate. p-Tolualdehyde + NADP+ + H2O <=> Toluate + NADPH + H+ (R05289, EC 1.2.1.28). Catalysed by benzaldehyde dehydrogenase (NAD): N6Q81_03020.
- 2-Methylbenzaldehyde => o-Toluate. 2-Methylbenzaldehyde + NADP+ + H2O <=> o-Toluate + NADPH + H+ (R05663, EC 1.2.1.28). Catalysed by benzaldehyde dehydrogenase (NAD): N6Q81_03020.
- 3-Methylbenzaldehyde => m-Methylbenzoate. 3-Methylbenzaldehyde + NADP+ + H2O <=> m-Methylbenzoate + NADPH + H+ (R05664, EC 1.2.1.28). Catalysed by benzaldehyde dehydrogenase (NAD): N6Q81_03020.
